Organism: Fervidicola ferrireducens. Proteins placed by automatic annotation (unreviewed entries).

Sub-pathway: dUMP from dCTP (dUTP route)
Step 2 of 2: dUTP diphosphatase (EC 3.6.1.23). Genes: dut (AN618_13980, A0A140L8P0)
  dUTP + H2O = dUMP + diphosphate + H(+) [RHEA:10248]

Pathway: dUMP biosynthesis (pyrimidine metabolism) in Fervidicola ferrireducens.
